# O-Antigen nucleotide sugar biosynthesis - Acidipropionibacterium virtanenii
KEGG pathway acij00541
Organism: Acidipropionibacterium virtanenii (Prokaryotes > Bacteria > Actinomycetota > Acidipropionibacterium)
Derived from the reference map by orthology, which does not show that the pathway is active here.
Class: Metabolism > Glycan biosynthesis and metabolism

The O-antigen is a repetitive glycan polymer with a repeat unit of two to six sugar residues, and comprises the outermost and immunogenic domain of the lipopolysaccharide (map00540). Most of the sugar residues are derived from nucleotide sugars and the genes for their biosynthesis seem to be well conserved among Gram-negative bacterial species. They include UDP-sugars synthesized from Glc-1P via UDP-Glc or from GlcNAc-1P via UDP-GlcNAc, GDP-sugars synthesized from Fru-6P via GDP-Man, and dTDP-sugars and CDP-sugars synthesized from Glc-1P via dTDP-Glc and CDP-Glc, respectively. CMP-sugars are also synthesized from UDP-GlcNAc. The O-antigen nucleotide sugar biosynthesis genes often form gene clusters with glycosyltransferase genes and other processing genes such as for translocation and polymerization.

dTDP-L-Rha biosynthesis, Glc-1P => dTDP-L-Rha (module M00793, complete in this genome)
1) D-Glucose 1-phosphate => dTDP-glucose. dTTP + D-Glucose 1-phosphate <=> Diphosphate + dTDP-glucose (R02328, EC 2.7.7.24). Catalysed by glucose-1-phosphate thymidylyltransferase: rmlA (JS278_02737), hddC (JS278_00868).
2) dTDP-glucose => dTDP-4-oxo-6-deoxy-D-glucose. dTDP-glucose <=> dTDP-4-oxo-6-deoxy-D-glucose + H2O (R06513, EC 4.2.1.46). Catalysed by dTDP-glucose 4,6-dehydratase: rmlB (JS278_02738).
3) dTDP-4-oxo-6-deoxy-D-glucose <=> dTDP-4-dehydro-beta-L-rhamnose (R06514, EC 5.1.3.13). Catalysed by dTDP-4-dehydrorhamnose 3,5-epimerase/reductase: rfbC (JS278_02739).
4) dTDP-4-dehydro-beta-L-rhamnose => dTDP-L-rhamnose. dTDP-L-rhamnose + NADP+ <=> dTDP-4-dehydro-beta-L-rhamnose + NADPH + H+ (R02777, EC 1.1.1.133). Catalysed by dTDP-4-dehydrorhamnose 3,5-epimerase/reductase: rfbC.

Further reactions
  UDP-glucose => UDP-glucuronate. UDP-glucose + H2O + 2 NAD+ <=> UDP-glucuronate + 2 NADH + 2 H+ (R00286, EC 1.1.1.22). Catalysed by UDPglucose 6-dehydrogenase: ugd (JS278_02206).
  UDP-2-acetamido-3-amino-2,3-dideoxy-alpha-D-glucuronate => UDP-2,3-diacetamido-2,3-dideoxy-alpha-D-glucuronate. Acetyl-CoA + UDP-2-acetamido-3-amino-2,3-dideoxy-alpha-D-glucuronate <=> CoA + UDP-2,3-diacetamido-2,3-dideoxy-alpha-D-glucuronate (R10100, EC 2.3.1.201). Catalysed by UDP-2-acetamido-3-amino-2,3-dideoxy-glucuronate N-acetyltransferase: wbpD (JS278_02850).
  UDP-N-acetyl-alpha-D-glucosamine <=> UDP-N-acetyl-D-mannosamine (R00420, EC 5.1.3.14). Catalysed by UDP-N-acetylglucosamine 2-epimerase (non-hydrolysing): wbpI (JS278_02831).
  D-Mannose 1-phosphate <=> GDP-mannose. GTP + D-Mannose 1-phosphate <=> Diphosphate + GDP-mannose (R00885, EC 2.7.7.13). Catalysed by mannose-1-phosphate guanylyltransferase: manC1 (JS278_01089).
  D-Glucose 1-phosphate <=> UDP-glucose. UTP + D-Glucose 1-phosphate <=> Diphosphate + UDP-glucose (R00289, EC 2.7.7.9). Catalysed by UTP--glucose-1-phosphate uridylyltransferase: JS278_02385.
  N-Acetyl-alpha-D-glucosamine 1-phosphate => UDP-N-acetyl-alpha-D-glucosamine. UTP + N-Acetyl-alpha-D-glucosamine 1-phosphate <=> Diphosphate + UDP-N-acetyl-alpha-D-glucosamine (R00416, EC 2.7.7.23). Catalysed by bifunctional UDP-N-acetylglucosamine pyrophosphorylase / glucosamine-1-phosphate N-acetyltransferase: glmU_2 (JS278_02329).

Other genes on the map
  galE (JS278_00118): UDP-glucose 4-epimerase [K01784; EC 5.1.3.2]
  manA_1 (JS278_02424): Mannose-6-phosphate isomerase [K01809; EC 5.3.1.8]
  manA_2 (JS278_02956): Mannose-6-phosphate isomerase [K01809; EC 5.3.1.8]
  JS278_01067: putative phosphomannomutase [K01840; EC 5.4.2.8]

Compounds on the reference map, across all species
UDP-glucose; UDP-N-acetyl-alpha-D-glucosamine; UDP-alpha-D-galactose; D-Fructose 6-phosphate; GDP-mannose; D-Glucose 1-phosphate; CMP-N-acetylneuraminate; UDP-glucuronate; UDP-N-acetyl-D-galactosamine; N-Acetylneuraminate; D-Mannose 6-phosphate; GDP-L-fucose; CDP-glucose; UDP-D-galacturonate; D-Mannose 1-phosphate; N-Acetyl-D-mannosamine; dTDP-4-dehydro-beta-L-rhamnose; dTDP-glucose; UDP-N-acetyl-D-mannosamine; CDP-4-dehydro-6-deoxy-D-glucose; GDP-4-dehydro-6-deoxy-D-mannose; CDP-abequose; UDP-L-iduronate; GDP-6-deoxy-D-talose; GDP-6-deoxy-D-mannose; dTDP-6-deoxy-beta-L-talose; dTDP-L-rhamnose; CDP-3,6-dideoxy-D-glucose; CDP-3,6-dideoxy-D-mannose; UDP-alpha-D-galactofuranose; dTDP-4-amino-4,6-dideoxy-D-glucose; CDP-4-dehydro-3,6-dideoxy-D-glucose; dTDP-4-amino-4,6-dideoxy-D-galactose; N-Acetyl-alpha-D-glucosamine 1-phosphate; UDP-N-acetyl-2-amino-2-deoxy-D-glucuronate; UDP-2-acetamido-4-dehydro-2,6-dideoxyglucose; UDP-2-acetamido-4-amino-2,4,6-trideoxy-alpha-D-glucose; dTDP-4-acetamido-4,6-dideoxy-D-glucose; UDP-N-acetyl-D-mannosaminouronate; dTDP-D-fucose; dTDP-4-oxo-6-deoxy-D-glucose; dTDP-3-oxo-6-deoxy-D-glucose; dTDP-3-amino-3,6-dideoxy-D-glucose; UDP-N-acetyl-D-galactosaminuronic acid; CDP-4-dehydro-3,6-dideoxy-D-glucose epimer; CDP-ascarylose; UDP-2,3-diacetamido-2,3-dideoxy-alpha-D-glucuronate; UDP-2,3-diacetamido-2,3-dideoxy-alpha-D-mannuronate; UDP-2-acetamido-2,6-dideoxy-beta-L-arabino-hexos-4-ulose; dTDP-3-amino-3,6-dideoxy-alpha-D-galactopyranose; dTDP-3-dehydro-6-deoxy-alpha-D-galactopyranose; UDP-4-amino-4,6-dideoxy-N-acetyl-beta-L-altrosamine; UDP-2,4-bis(acetamido)-2,4,6-trideoxy-beta-L-altropyranose; 2,4-Bis(acetamido)-2,4,6-trideoxy-beta-L-altropyranose; Pseudaminic acid; CMP-pseudaminic acid; dTDP-3-acetamido-3,6-dideoxy-alpha-D-galactopyranose; UDP-2-acetamido-3-amino-2,3-dideoxy-alpha-D-glucuronate; UDP-2-acetamido-2-deoxy-alpha-D-ribo-hex-3-uluronate; dTDP-4-acetamido-4,6-dideoxy-alpha-D-galactose; GDP-4-dehydro-3,6-dideoxy-alpha-D-mannose; GDP-beta-L-colitose; GDP-4-amino-4,6-dideoxy-alpha-D-mannose; GDP-4-acetamido-4,6-dideoxy-alpha-D-mannose; dTDP-alpha-D-fucofuranose; UDP-2-acetamido-2,6-dideoxy-beta-L-talose; UDP-2-acetamido-2,6-dideoxy-beta-L-lyxo-4-hexulose; UDP-N-acetyl-beta-L-fucosamine; UDP-2-acetamido-2-deoxy-alpha-D-galacturonamide; UDP-2,3-dideoxy-2-acetamido-3-acetamidino-alpha-D-mannuronic acid; UDP-2-acetamido-4-(D-alanylamino)-2,4,6-trideoxy-alpha-D-glucopyranose; UDP-2-acetamido-4-(D-alanylamino)-2,4,6-trideoxy-alpha-D-mannopyranose; 2-Acetamido-4-(D-alanylamino)-2,4,6-trideoxy-D-mannopyranose; 5-N-Acetyl-7-N-(D-alanyl)-legionaminic acid; CMP-5-N-acetyl-7-N-(D-alanyl)-legionaminic acid; UDP-2,4-diacetamido-2,4,6-trideoxy-beta-L-idose; UDP-2,4-diacetamido-2,4,6-trideoxy-beta-L-gulose; 2,4-Diacetamido-2,4,6-trideoxy-beta-L-gulose; 5,7-Diacetamido-3,5,7,9-tetradeoxy-L-glycero-D-galacto-non-2-ulosonic acid; CMP-5,7-diacetamido-3,5,7,9-tetradeoxy-L-glycero-D-galacto-non-2-ulosonic acid; dTDP-3-acetamido-3,6-dideoxy-alpha-D-glucose; UDP-2-acetamido-2,6-dideoxy-beta-L-mannose; UDP-2-acetamido-2,6-dideoxy-beta-L-glucose; UDP-2-acetamido-2,6-dideoxy-alpha-D-galactose; UDP-2-acetamido-2,6-dideoxy-alpha-D-glucose; UDP-2,6-dideoxy-2-acetamidino-beta-L-galactose; UDP-4-amino-4,6-dideoxy-N-acetyl-beta-L-idosamine; GDP-N-formyl-alpha-D-perosamine; UDP-2-acetamido-4-amino-2,4,6-trideoxy-D-galactose; UDP-2-acetamido-2-deoxy-L-altruronic acid

Modules complete in this genome
  dTDP-L-Rha biosynthesis, Glc-1P => dTDP-L-Rha (M00793)

Related pathways
  Amino sugar and nucleotide sugar metabolism
